L-tryptophan biosynthesis in Halorhabdus tiamatea SARL4B

Class: Amino-acid biosynthesis. Proteins placed by automatic annotation (unreviewed entries).

Sub-pathway: L-tryptophan from chorismate
Step 1 of 5: anthranilate synthase (EC 4.1.3.27). Genes: HTIA_2256 (F7PFH2), trpE (HTIA_1178, F7PQI7)
  chorismate + L-glutamine = anthranilate + pyruvate + L-glutamate + H(+) [RHEA:21732]
Step 2 of 5: anthranilate phosphoribosyltransferase (EC 2.4.2.18). Genes: trpD (HTIA_1176, F7PQI5)
  N-(5-phospho-beta-D-ribosyl)anthranilate + diphosphate = 5-phospho-alpha-D-ribose 1-diphosphate + anthranilate [RHEA:11768]
Step 3 of 5: phosphoribosylanthranilate isomerase (EC 5.3.1.24). Genes: trpF (HTIA_1177, F7PQI6)
  N-(5-phospho-beta-D-ribosyl)anthranilate = 1-(2-carboxyphenylamino)-1-deoxy-D-ribulose 5-phosphate [RHEA:21540]
Step 4 of 5: indole-3-glycerol-phosphate synthase (EC 4.1.1.48). Genes: trpC (HTIA_1093, S6D854)
  1-(2-carboxyphenylamino)-1-deoxy-D-ribulose 5-phosphate + H(+) = (1S,2R)-1-C-(indol-3-yl)glycerol 3-phosphate + CO2 + H2O [RHEA:23476]
Step 5 of 5: tryptophan synthase (EC 4.2.1.20). Genes: trpB (HTIA_2627, F7PLA8), trpB (HTIA_1094, F7PQA4), trpA (HTIA_1095, F7PQA5)
  (1S,2R)-1-C-(indol-3-yl)glycerol 3-phosphate + L-serine = D-glyceraldehyde 3-phosphate + L-tryptophan + H2O [RHEA:10532]

Not placed at a step:
Member: isochorismate synthase (EC 5.4.4.2). Genes: HTIA_0690 (F7PPE5)
  chorismate = isochorismate [RHEA:18985]
